L-valine biosynthesis in Citrobacter rodentium ICC168

Class: Amino-acid biosynthesis. Proteins placed by automatic annotation (unreviewed entries).

Sub-pathway: L-valine from pyruvate
Step 1 of 4: acetolactate synthase (EC 2.2.1.6). Genes: ilvI (ROD_00841, D2TGD5), ilvH (ROD_00851, D2TGD6), ilvG (ROD_39801, D2TH78), ilvB (ROD_40601, D2THZ7), ilvN (ROD_40611, D2THZ8)
  2 pyruvate + H(+) = (2S)-2-acetolactate + CO2 [RHEA:25249]
Step 2 of 4: ketol-acid reductoisomerase (NADP(+)) (EC 1.1.1.86); ketol-acid reductoisomerase [NAD(P)(+)] (EC 1.1.1.383). Genes: ilvC (ROD_39741, D2TH72)
  (2R)-2,3-dihydroxy-3-methylbutanoate + NADP(+) = (2S)-2-acetolactate + NADPH + H(+) [RHEA:22068]
  (2R,3R)-2,3-dihydroxy-3-methylpentanoate + NADP(+) = (S)-2-ethyl-2-hydroxy-3-oxobutanoate + NADPH + H(+) [RHEA:13493]
Step 3 of 4: dihydroxy-acid dehydratase (EC 4.2.1.9). Genes: ilvD (ROD_39771, D2TH75)
  (2R)-2,3-dihydroxy-3-methylbutanoate = 3-methyl-2-oxobutanoate + H2O [RHEA:24809]
  (2R,3R)-2,3-dihydroxy-3-methylpentanoate = (S)-3-methyl-2-oxopentanoate + H2O [RHEA:27694]
Step 4 of 4: branched-chain-amino-acid transaminase (EC 2.6.1.42). Genes: ilvE (ROD_39781, D2TH76)
  L-isoleucine + 2-oxoglutarate = (S)-3-methyl-2-oxopentanoate + L-glutamate [RHEA:24801]
  L-leucine + 2-oxoglutarate = 4-methyl-2-oxopentanoate + L-glutamate [RHEA:18321]
  L-valine + 2-oxoglutarate = 3-methyl-2-oxobutanoate + L-glutamate [RHEA:24813]
